Thiamine diphosphate biosynthesis in Viridothelium virens

Class: Cofactor biosynthesis. Proteins placed by automatic annotation (unreviewed entries).

Sub-pathway: thiamine phosphate from 4-amino-2-methyl-5-diphosphomethylpyrimidine and 4-methyl-5-(2-phosphoethyl)-thiazole
Step 1 of 1: thiamine phosphate synthase (EC 2.5.1.3); hydroxyethylthiazole kinase (EC 2.7.1.50). Genes: EV356DRAFT_476134 (A0A6A6GUR7)
  4-methyl-5-(2-phosphooxyethyl)-thiazole + 4-amino-2-methyl-5-(diphosphooxymethyl)pyrimidine + H(+) = thiamine phosphate + diphosphate [RHEA:22328]
  2-[(2R,5Z)-2-carboxy-4-methylthiazol-5(2H)-ylidene]ethyl phosphate + 4-amino-2-methyl-5-(diphosphooxymethyl)pyrimidine + 2 H(+) = thiamine phosphate + CO2 + diphosphate [RHEA:47844]
  2-(2-carboxy-4-methylthiazol-5-yl)ethyl phosphate + 4-amino-2-methyl-5-(diphosphooxymethyl)pyrimidine + 2 H(+) = thiamine phosphate + CO2 + diphosphate [RHEA:47848]
  5-(2-hydroxyethyl)-4-methylthiazole + ATP = 4-methyl-5-(2-phosphooxyethyl)-thiazole + ADP + H(+) [RHEA:24212]

Not placed at a step:
Other members. Genes: EV356DRAFT_571900 (A0A6A6HP38)
